A KEGG organism pathway
Organism: Coccinella septempunctata (seven-spotted ladybird) (Eukaryotes > Animals > Insects > Coleoptera)
Derived from the reference map by orthology, which does not show that the pathway is active here.

## Reactions
Nicotinate D-ribonucleotide <=> Deamino-NAD+. ATP + Nicotinate D-ribonucleotide <=> Diphosphate + Deamino-NAD+ (R03005, EC 2.7.7.1, 2.7.7.18). Catalysed by nicotinamide mononucleotide adenylyltransferase: Nmnat (123313725).
Deamino-NAD+ => NAD+. ATP + Deamino-NAD+ + L-Glutamine + H2O <=> AMP + Diphosphate + NAD+ + L-Glutamate (R00257, EC 6.3.5.1). Catalysed by NAD+ synthase (glutamine-hydrolysing): 123307425.
Nicotinate D-ribonucleotide <=> Nicotinate. Nicotinate D-ribonucleotide + Diphosphate + ADP + Orthophosphate <=> Nicotinate + 5-Phospho-alpha-D-ribose 1-diphosphate + ATP + H2O + H+ (R01724, EC 6.3.4.21). Catalysed by nicotinate phosphoribosyltransferase: 123315107.
Nicotinate D-ribonucleotide => Nicotinate D-ribonucleoside. Nicotinate D-ribonucleotide + H2O <=> Nicotinate D-ribonucleoside + Orthophosphate (R03346, EC 3.1.3.5). Catalysed by 5'-nucleotidase: 123307358; 5'-nucleotidase: 123316726.
Nicotinate D-ribonucleoside <=> Nicotinate. Nicotinate D-ribonucleoside + Orthophosphate <=> Nicotinate + alpha-D-Ribose 1-phosphate + H+ (R02295, EC 2.4.2.1). Catalysed by purine-nucleoside phosphorylase: 123320091, 123317958.
Nicotinate D-ribonucleoside => Nicotinate D-ribonucleotide. Nicotinate D-ribonucleotide + ADP <=> Nicotinate D-ribonucleoside + ATP (R03347, EC 2.7.1.173). Catalysed by nicotinamide/nicotinate riboside kinase: 123318471.
NAD+ => Nicotinamide. NAD+ + H2O <=> Nicotinamide + ADP-ribose (R00102, EC 3.2.2.6). Catalysed by NAD(+) hydrolase SARM1: Sarm (123314588).
Nicotinamide D-ribonucleotide <=> NAD+. ATP + Nicotinamide D-ribonucleotide <=> Diphosphate + NAD+ (R00137, EC 2.7.7.1, 2.7.7.18). Catalysed by nicotinamide mononucleotide adenylyltransferase: Nmnat.
NAD+ => NADP+. ATP + NAD+ <=> ADP + NADP+ (R00104, EC 2.7.1.23). Catalysed by NAD+ kinase: Nadk2 (123308181), 123316297.
NAD+ => Nicotinamide. NAD+ + Histone N6-acetyl-L-lysine + H2O <=> Nicotinamide + Histone-L-lysine + O-Acetyl-ADP-ribose + H+ (R10633, EC 2.3.1.286). Catalysed by NAD-dependent protein deacetylase sirtuin 2: 123306512; NAD-dependent protein deacetylase/lipoamidase sirtuin 4: Sirt4 (123320675); NAD-dependent protein deacetylase sirtuin 5: 123321482; NAD-dependent protein deacetylase sirtuin 6: 123313158; NAD-dependent protein deacetylase sirtuin 7: 123322795.
NAD+ => Nicotinamide. NAD+ + Protein N6-acetyl-L-lysine + H2O <=> Nicotinamide + Protein lysine + O-Acetyl-ADP-ribose + H+ (R10634, EC 2.3.1.286). Catalysed by NAD-dependent protein deacetylase sirtuin 2: 123306512; NAD-dependent protein deacetylase/lipoamidase sirtuin 4: Sirt4; NAD-dependent protein deacetylase sirtuin 5: 123321482; NAD-dependent protein deacetylase sirtuin 6: 123313158; NAD-dependent protein deacetylase sirtuin 7: 123322795.
NAD+ <=> NADP+. NADPH + NAD+ + H+ <=> NADP+ + NADH + H+ (R13176, EC 7.1.1.1). Catalysed by proton-translocating NAD(P)+ transhydrogenase: 123311229.
Nicotinamide D-ribonucleotide => Nicotinamide-beta-riboside. Nicotinamide D-ribonucleotide + H2O <=> Nicotinamide-beta-riboside + Orthophosphate (R02323, EC 3.1.3.5). Catalysed by 5'-nucleotidase: 123307358; 5'-nucleotidase: 123316726.
Nicotinamide-beta-riboside <=> Nicotinamide. Nicotinamide-beta-riboside + Orthophosphate <=> Nicotinamide + alpha-D-Ribose 1-phosphate (R02294, EC 2.4.2.1). Catalysed by purine-nucleoside phosphorylase: 123320091, 123317958.
Nicotinamide-beta-riboside => Nicotinamide D-ribonucleotide. ATP + Nicotinamide-beta-riboside <=> ADP + Nicotinamide D-ribonucleotide (R02324, EC 2.7.1.22). Catalysed by nicotinamide/nicotinate riboside kinase: 123318471.

Name of this pathway: Nicotinate and nicotinamide metabolism - Coccinella septempunctata (seven-spotted ladybird)
KEGG pathway cset00760
Class: Metabolism > Metabolism of cofactors and vitamins
